Molybdopterin biosynthesis in Candidatus Nitrosocosmicus oleophilus

Class: Cofactor biosynthesis. Proteins placed by automatic annotation (unreviewed entries).

Member: GTP 3',8-cyclase (EC 4.1.99.22). Genes: moaA1 (NMY3_00023, A0A654LT80)
  GTP + AH2 + S-adenosyl-L-methionine = (8S)-3',8-cyclo-7,8-dihydroguanosine 5'-triphosphate + 5'-deoxyadenosine + L-methionine + A + H(+) [RHEA:49576]
Other members. Genes: moeA (NMY3_00026, A0A654LTR6), moaC (NMY3_00025, A0A654LV41), moaD (NMY3_00029, A0A654LVA3)
